One subsystem of Gut microbiome atlas model msp_1929, a genome-scale metabolic model of unclassified ML615J-28 Tenericutes (metagenomic species pangenome msp_1929): 14 reactions.
The model file names no subsystems; reactions are grouped by the subsystem or pathway that their identifiers have in BiGG, VMH, KEGG or MetaCyc, so a group may be only a fragment of its pathway.

1. NAD+ phosphohydrolase, EC 3.6.1.22, 3.6.1.9
   H2O + NAD -> AMP + Nicotinamide ribonucleotide  (cytosol)

2. ATP:nicotinamide-nucleotide adenylyltransferase, EC 2.7.7.1, 2.7.7.18
   ATP + Nicotinamide ribonucleotide <-> NAD + PPi  (cytosol)

3. Nicotinamide-D-ribonucleotide amidohydrolase, EC 3.5.1.42
   H2O + Nicotinamide ribonucleotide -> NH3 + Nicotinate ribonucleotide  (cytosol)

4. ATP:nicotinamide-nucleotide adenylyltransferase, EC 2.7.7.1, 2.7.7.18
   ATP + Nicotinate ribonucleotide <-> PPi + Deamido-NAD  (cytosol)

5. Deamido-NAD+:L-glutamine amido-ligase (AMP-forming), EC 6.3.5.1
   H2O + ATP + L-Glutamine + Deamido-NAD -> NAD + PPi + AMP + L-Glutamate  (cytosol)

6. Deamino-NAD+ nucleotidohydrolase, EC 3.6.1.9, 3.6.1.22
   H2O + Deamido-NAD -> AMP + Nicotinate ribonucleotide  (cytosol)

7. Nicotinate D-ribonucleotide phosphohydrolase, EC 3.1.3.5
   H2O + Nicotinate ribonucleotide -> Phosphate + H+ + Nicotinate D-ribonucleoside  (cytosol)

8. Nicotinate D-ribonucleoside:orthophosphate ribosyltransferase, EC 2.4.2.1
   Phosphate + Nicotinate D-ribonucleoside <-> Niacin + Ribose 1-phosphate  (cytosol)

9. N-Ribosylnicotinamide:orthophosphate ribosyltransferase, EC 2.4.2.1
   Phosphate + N-Ribosylnicotinamide <-> Nicotinamide + Ribose 1-phosphate  (cytosol)

10. Nicotinate-nucleotide:pyrophosphate phosphoribosyltransferase, EC 2.4.2.19
   CO2 + PPi + Nicotinate ribonucleotide <-> 2 H+ + PRPP + Quinolinate  (cytosol)

11. Nicotinamide ribonucleotide phosphohydrolase, EC 3.1.3.5
   H2O + Nicotinamide ribonucleotide -> Phosphate + H+ + N-Ribosylnicotinamide  (cytosol)

12. L-aspartate oxidase, EC 1.4.3.16
   O2 + L-Aspartate -> H2O2 + H+ + Iminoaspartate  (cytosol)

13. quinolinate synthase, EC 2.5.1.72
   Glycerone-phosphate + Iminoaspartate -> 2 H2O + Phosphate + H+ + Quinolinate  (cytosol)

14. nicotinate:NADP+ 6-oxidoreductase (hydroxylating), EC 1.17.1.5
   NADPH + H+ + 6-Hydroxynicotinate -> H2O + NADP + Niacin  (cytosol)

Subsystem: Nicotinate and nicotinamide metabolism